Carbohydrate-active enzymes of one genome, by CAZy family (locus or protein name [GenBank protein]).
Glycoside Hydrolases (GH) in 31 proteins; GlycosylTransferases (GT) in 27 proteins; Carbohydrate Esterases (CE) in 2 proteins; Carbohydrate-Binding Modules (CBM) in 5 proteins

GH3
  R3J34_10155 (BglX) [XHF74844.1]
  R3J34_08500 (NagZ) [XHF74552.1]
  R3J34_03270 [XHF75920.1]
GH5
  R3J34_12885 [XHF75314.1]
GH5+CBM63
  R3J34_11845 [XHF75141.1]
GH6+CBM2
  R3J34_02845 [XHF76557.1]
GH18
  R3J34_11675 [XHF75115.1]
GH20
  R3J34_11680 [XHF75116.1]
GH23
  R3J34_11425 [XHF75069.1]
  R3J34_05265 [XHF76592.1]
GH24
  R3J34_07070 [XHF74303.1]
  R3J34_05025 [XHF76222.1]
  R3J34_05540 [XHF76315.1]
  R3J34_07470 [XHF74374.1]
  R3J34_01960 [XHF75694.1]
  R3J34_04425 [XHF76120.1]
  R3J34_08310 [XHF74517.1]
  R3J34_09630 (fragment) [XHF74747.1]
  R3J34_06115 [XHF76418.1]
  R3J34_10485 [XHF74903.1]
  R3J34_06340 [XHF76458.1]
GH25
  R3J34_08625 (fragment) [XHF74574.1]
GH28
  R3J34_08990 [XHF74638.1]
GH29
  R3J34_00375 [XHF75432.1]
  R3J34_12910 [XHF76705.1]
GH35
  R3J34_11710 [XHF75119.1]
GH92
  R3J34_11705 [XHF75118.1]
GH103
  R3J34_07830 (MltB) [XHF74431.1]
GH144
  R3J34_08890 [XHF76645.1]
GH186
  R3J34_12785 [XHF75295.1]
GHnc
  R3J34_13350 [XHF76765.1]
GT2
  R3J34_00710 [XHF75488.1]
  R3J34_09370 [XHF74705.1]
  R3J34_03420 [XHF75945.1]
  R3J34_07165 [XHF74320.1]
  R3J34_07220 (MdoH) [XHF74329.1]
  R3J34_08230 [XHF74503.1]
  R3J34_07170 [XHF76617.1]
GT4
  R3J34_06570 [XHF76502.1]
  R3J34_08535 [XHF74559.1]
  R3J34_00355 [XHF75429.1]
  R3J34_11540 [XHF75090.1]
  R3J34_11505 [XHF75084.1]
GT4+GT4
  R3J34_11495 [XHF75082.1]
  R3J34_09390 [XHF74709.1]
GT9
  R3J34_07710 [XHF74409.1]
GT19
  R3J34_01620 (LpxB) [XHF75639.1]
GT26
  R3J34_08520 [XHF74556.1]
GT28
  R3J34_11895 (MurG) [XHF75150.1]
GT30
  R3J34_00370 (WaaA) [XHF76519.1]
GT51
  R3J34_08065 (PbpC) [XHF74471.1]
  R3J34_04860 (MtgA) [XHF76191.1]
  R3J34_10720 [XHF74946.1]
GT70
  R3J34_08525 [XHF74557.1]
GT119
  R3J34_05445 (RodA) [XHF76298.1]
  R3J34_11900 (FtsW) [XHF75151.1]
GT121
  R3J34_00360 [XHF75430.1]
  R3J34_03415 [XHF76564.1]
CE9
  R3J34_06590 (NagA) [XHF76506.1]
CE11
  R3J34_11865 (LpxC) [XHF75145.1]
CBM2
  R3J34_11815 (fragment) [XHF76683.1]
CBM50
  R3J34_11640 [XHF75110.1]
  R3J34_11350 [XHF75054.1]

The entry described above is Xylella fastidiosa subsp. multiplex CFBP8070.